Glycerol degradation via glycerol kinase pathway in Tricholomella constricta

Class: Polyol metabolism. Proteins placed by automatic annotation (unreviewed entries).

Other members. Genes: D9615_003580 (A0A8H5HI88)
